Organism: Anthoceros agrestis
Source: MapMan bin assignment (PLAZA 5.0)

Plastid (19):
AagrBONN_evm.TU.Sc2ySwM_368.3402, AagrBONN_evm.TU.Sc2ySwM_228.961, AagrBONN_evm.TU.Sc2ySwM_344.4932, AagrBONN_evm.TU.Sc2ySwM_228.1600, AagrBONN_evm.TU.Sc2ySwM_362.2345, AagrBONN_evm.TU.Sc2ySwM_344.964, AagrBONN_evm.TU.Sc2ySwM_344.893, AagrBONN_evm.TU.Sc2ySwM_344.2777, AagrBONN_evm.TU.Sc2ySwM_362.1100, AagrBONN_evm.TU.Sc2ySwM_228.434, AagrBONN_evm.TU.Sc2ySwM_344.2821, AagrBONN_evm.TU.Sc2ySwM_228.2424, AagrBONN_evm.TU.Sc2ySwM_117.1031, AagrBONN_evm.TU.Sc2ySwM_228.2408, AagrBONN_evm.TU.Sc2ySwM_228.2503, AagrBONN_evm.TU.Sc2ySwM_368.481, AagrBONN_evm.TU.Sc2ySwM_117.4057, AagrBONN_evm.TU.Sc2ySwM_228.2617, AagrBONN_evm.TU.Sc2ySwM_117.1277

Mitochondrion and peroxisome (6):
AagrBONN_evm.TU.Sc2ySwM_228.3053, AagrBONN_evm.TU.Sc2ySwM_228.902, AagrBONN_evm.TU.Sc2ySwM_340.47, AagrBONN_evm.TU.Sc2ySwM_362.1687, AagrBONN_evm.TU.Sc2ySwM_368.3218, AagrBONN_evm.TU.Sc2ySwM_369.385

MapMan bin: Cell cycle organisation > organelle division
Identifier: 13.6
Parent bin: Cell cycle organisation
Child terms with annotated genes: Cell cycle organisation > organelle division > plastid division (19); Cell cycle organisation > organelle division > mitochondrion and peroxisome division (6)
